A KEGG organism pathway
Organism: Aureococcus anophagefferens (Eukaryotes > Protists > Stramenopiles > Pelagophytes)
Genes are placed on KEGG's reference pathway by orthology. The organism may not use every step.

## Genes
AURANDRAFT_31836: hypothetical protein [K12309; EC 3.2.1.23]
AURANDRAFT_22021: hypothetical protein [K12373; EC 3.2.1.52]
NAG1 (AURANDRAFT_22610): putative glycoside hydrolase [K12373; EC 3.2.1.52]
NAG4 (AURANDRAFT_24518): hypothetical protein [K12373; EC 3.2.1.52]
G2 (AURANDRAFT_28648): hypothetical protein [K12373; EC 3.2.1.52]
G3 (AURANDRAFT_61037): hypothetical protein [K12373; EC 3.2.1.52]
AURANDRAFT_65096: hypothetical protein [K12373; EC 3.2.1.52]
AURANDRAFT_53176: hypothetical protein [K01191; EC 3.2.1.24]
AURANDRAFT_67274: hypothetical protein [K01192; EC 3.2.1.25]
AURANDRAFT_59860: hypothetical protein [K01206; EC 3.2.1.51]
AURANDRAFT_72107: hypothetical protein [K01201; EC 3.2.1.45]

The pathway described above: Other glycan degradation - Aureococcus anophagefferens
KEGG pathway aaf00511
Class: Metabolism > Glycan biosynthesis and metabolism
